ω- hydroxylation of laurate

Organism: Arabidopsis halleri
Source: AhalleriCyc enzyme list, placed on PMN pathways by enzyme name (computationally predicted pathway/genome database)

Identifier: PWY-6468
Pathway class: Unusual Fatty Acid Biosynthesis
Evidence in the reference record: computational

Summary (from the reference record of this pathway):
Omega fatty acids are hypothesized to play a role in cell signaling processes. They also present an alternate route for fatty acid metabolism. Mammalian omega hydroxylases such as the ones in rat and humans have shown to be responsible for the metabolism of arachidonic acid to its omega hydroxy derivatives reviewed here [PMID 11513330]. Fatty acid monooxygenases found in tubers were speculated to play a part in plant defense, as they form suberin. Their role in suberization during wound healing in tubers was demonstrated in studies conducted in 1978 [PMID 16662431], [PMID 710415]. Subsequently omega fatty acid hydroxylases have been demonstrated to play a role in plant defense in the model plant Arabidopsis [PMID 17868380]. Vicia sativa seedlings hydroxylate ω-1 laurate exclusively at the methyl terminus, and this has helped in the development of an experimental system to study the stereochemistry and regioselectivity of fatty acid hydroxylases. A single cytochrome P-450 isoenzyme from Vicia sativa microsomes are able to ω-hydroxylaurate and in-chain unsaturated analogs, and to epoxygenate 11-dodecenoic acid [PMID 1543735]. 11-Dodecynoic acid is a potent and specific inactivator of Vicia sativa [PMID 3341756] and Helianthus tuberosus lauric ω-hydroxylases [PMID 6742847].

Reactions in order:
1. laurate + NADH + dioxygen + H+ => 12-hydroxylaurate + NAD+ + H2O (EC 1.14.13; RXN-11336)
   no enzyme is linked to this step in the database
2. laurate + NADPH + dioxygen + H+ => 11-hydroxydodecanoate + NADP+ + H2O (EC 1.14.13; RXN-11340)
   enzyme: laurate 11-monooxygenase, encoded by Ah5G22810

Genes (1): Ah5G22810
